EMBL GEMs Pseudomonas guineae LMG 24016, a genome-scale metabolic model of Pseudomonas guineae LMG 24016: subsystems with one or two reactions
The model file names no subsystems; reactions are grouped by the subsystem or pathway that their identifiers have in BiGG, VMH, KEGG or MetaCyc, so a group may be only a fragment of its pathway.

Benzoate degradation
1. 3-oxoadipyl-CoA thiolase, EC 2.3.1.174
   CoA + 3-Oxoadipyl-CoA → Acetyl-CoA + Succinyl-CoA  (cytosol)
   Genes: WP_090241642.1 or WP_090243295.1

Urea cycle and metabolism of amino groups
1. 4-Aminobutyraldehyde:NAD+ oxidoreductase, EC 1.2.1.3
   4-Aminobutanal + H2O + NADP+ → 4-Aminobutanoate + 2 H+ + NADPH  (cytosol)
   Genes: WP_090238759.1

Aminosugars metabolism
1. Phosphoacetylglucosamine mutase, EC 5.4.2.3
   N-Acetyl-D-glucosamine 6-phosphate ⇌ N-Acetyl-D-glucosamine 1-phosphate  (cytosol)

Propanoate metabolism
1. Acetyl-CoA synthase (propionate), EC 6.2.1.17
   ATP + CoA + Propionate (n-C3:0) → AMP + Propanoyl-CoA + Diphosphate  (cytosol)
   Genes: WP_090241835.1
2. (S)-Methylmalonate semialdehyde:NAD+ oxidoreductase (CoA-propanoylating), EC 1.2.1.27
   CoA + NAD+ + (S)-Methylmalonate semialdehyde → CO2 + NADH + Propanoyl-CoA  (cytosol)
   Genes: WP_090242424.1 or WP_090243546.1 or WP_090244994.1

Nucleotides and nucleic acids
1. Deoxycytidine kinase, EC 2.7.1.145, 2.7.1.213, 2.7.1.74
   ATP + Deoxycytidine → ADP + DCMP + H+  (cytosol)
2. Uricase, EC 1.7.3.3
   2 H2O + O2 + Urate → Allantoin + CO2 + Hydrogen peroxide  (cytosol)
   Genes: WP_090241917.1 or WP_090241919.1

Nucleotide Metabolism
1. Adenylate kinase (Inorganic triphosphate), EC 2.7.4.3
   AMP + Inorganic triphosphate ⇌ ADP + Diphosphate  (cytosol)

Thiamine metabolism
1. 4 amino 5 hydroxymethyl 2 methylpyrimidine synthetase
   5-amino-1-(5-phospho-D-ribosyl)imidazole + 2 H+ → 4-Amino-5-hydroxymethyl-2-methylpyrimidine + Glycolaldehyde + Phosphate  (cytosol)

IMP Biosynthesis
1. Phosphoribosylaminoimidazole carboxylase, EC 4.1.1.21
   5-amino-1-(5-phospho-D-ribosyl)imidazole + CO2 ⇌ 5-amino-1-(5-phospho-D-ribosyl)imidazole-4-carboxylate + H+  (cytosol)
   Genes: WP_090241144.1 and WP_090241146.1

Glycerolipid metabolism
1. Alcohol dehydrogenase  glycerol  NADP, EC 1.1.1.72
   D-Glyceraldehyde + H+ + NADPH → Glycerol + NADP+  (cytosol)
   Genes: WP_090239898.1
2. D-Glyceraldehyde dehydrogenase, EC 1.2.1.3
   D-Glyceraldehyde + H2O + NAD+ → (R)-Glycerate + 2 H+ + NADH  (cytosol)
   Genes: WP_090238759.1 or WP_090240864.1

Redox Metabolism
1. Peroxidase (multiple substrates), EC 1.11.1.7
   Hydrogen peroxide + Methanol → Formaldehyde + 2 H2O  (cytosol)
   Genes: WP_090241867.1
2. Aldehyde dehydrogenase  formaldehyde  NAD, EC 1.2.1.46
   Formaldehyde + H2O + NAD+ → Formate + 2 H+ + NADH  (cytosol)
   Genes: WP_090239944.1 or WP_090240864.1

beta-Alanine metabolism
1. B alanine pyruvate aminotransferase, EC 2.6.1.18
   Beta-Alanine + Pyruvate ⇌ L-Alanine + Malonate semialdehyde  (cytosol)

ATP-driven transport
1. L-arginine transport via ABC system, EC 3.6.3.21
   ATP [cytosol] + H2O [cytosol] + L-Arginine [extracellular space] → ADP [cytosol] + L-Arginine [cytosol] + H+ [cytosol] + Phosphate [cytosol]
   Genes: WP_090242413.1 and WP_090242415.1 and WP_090244634.1

Alternate Carbon and Nitrogen source, Amines and Polyamines Metabolism
1. Betaine-aldehyde dehydrogenase, EC 1.2.1.8
   Betaine aldehyde + H2O + NADP+ → Glycine betaine + 2 H+ + NADPH  (cytosol)
   Genes: WP_090240864.1 or WP_090244160.1

Cellulose Metabolism
1. Cellobiose phosphorylase, EC 2.4.1.20
   Phosphate + Cellobiose ⇌ D-Glucose 1-phosphate + D-Glucose  (cytosol)
   Genes: WP_090244538.1

Other Amino Acid Metabolism
1. Choline dehydrogenase, EC 1.1.1.1
   Choline + NAD+ → Betaine aldehyde + H+ + NADH  (cytosol)
   Genes: WP_090240935.1 or WP_090242080.1 or WP_090244162.1
2. D amino acid oxidase, EC 1.4.3.3
   D-Alanine + H2O + O2 → Hydrogen peroxide + Ammonium + Pyruvate  (cytosol)
   Genes: WP_090240074.1

Putative Transporters
1. Cyanate transport via proton symport
   Cyanate [extracellular space] + H+ [extracellular space] → Cyanate [cytosol] + H+ [cytosol]
   Genes: WP_090241863.1
2. 3-phenylpropionate transport via proton symport, reversible
   H+ [extracellular space] + Phenylpropanoate [extracellular space] ⇌ H+ [cytosol] + Phenylpropanoate [cytosol]
   Genes: WP_090242562.1

Membrane bioenergetics
1. Menauinol oxidase  72 protons
   4 H+ [cytosol] + 0.5 O2 [cytosol] + Menaquinol 7 [cytosol] → H2O [cytosol] + 4 H+ [extracellular space] + Menaquinone 7 [cytosol]

Purine metabolism
1. Deoxyguanosine kinase, EC 2.7.1.113, 2.7.1.145, 2.7.1.74
   ATP + Deoxyguanosine → ADP + DGMP + H+  (cytosol)

Riboflavin metabolism
1. GTP cyclohydrolase II
   GTP + 3 H2O → Formate + 2 H+ + Diphosphate + 2 5 Diamino 6 hydroxy 4 5 phosphoribosylamino pyrimidine  (cytosol)
   Genes: WP_090243177.1 or WP_090243188.1
2. Diaminohydroxyphosphoribosylaminopyrimidine deaminase
   H+ + H2O + 2 5 Diamino 6 hydroxy 4 5 phosphoribosylamino pyrimidine → 5-Amino-6-(5'-phosphoribosylamino)uracil + Ammonium  (cytosol)
   Genes: WP_090243173.1

Tetrahydrobiopterin
1. 6,7-dihydropteridine reductase, EC 1.5.1.34
   H+ + NADH + 6,7-Dihydrobiopterin → NAD+ + Tetrahydrobiopterin  (cytosol)

Methane metabolism
1. Formate dehydrogenase, EC 1.2.1.2
   Formate + NAD+ → CO2 + NADH  (cytosol)
   Genes: WP_090240572.1 and WP_090240573.1

Energy Metabolism
1. Quinon:iron(III) oxidoreductase
   2 Fe3+ [extracellular space] + Ubiquinol [cytosol] → 2 Fe2+ [extracellular space] + 2 H+ [extracellular space] + Ubiquinone [cytosol]
2. Succinate dehydrogenase cytochrome b
   FADH2 + Ubiquinone → FAD + Ubiquinol  (cytosol)
   Genes: WP_090240870.1

Photosynthesis
1. Ferredoxin---NADP+ reductase, EC 1.18.1.2
   H+ + NADP+ + 2 Reduced ferredoxin ⇌ NADPH + 2 Oxidized ferredoxin  (cytosol)

Central Metabolism
1. Glycerol-3-phosphate dehydrogenase (FAD), EC 1.1.99.5
   FAD + Glycerol 3-phosphate → Dihydroxyacetone phosphate + FADH2  (cytosol)
   Genes: WP_090238295.1 or WP_090238680.1

One carbon pool by folate
1. Glycine cleavage complex, EC 2.1.2.10
   5,6,7,8-Tetrahydrofolate + S Aminomethyldihydrolipoylprotein → 5,10-Methylenetetrahydrofolate + Ammonium + Dihydrolipolprotein  (cytosol)
   Genes: WP_090242442.1

Glutathione metabolism
1. Glutathione peridoxase, EC 1.11.1.9
   2 Reduced glutathione + Hydrogen peroxide → Oxidized glutathione + 2 H2O  (cytosol)
   Genes: WP_090237930.1 or WP_090239651.1 or WP_090241997.1

Butanoate metabolism
1. HCO3 equilibration reaction, EC 4.2.1.1
   CO2 + H2O ⇌ H+ + Bicarbonate  (cytosol)
   Genes: WP_090239090.1 or WP_090245112.1 (can also be spontaneous)

Tyrosine metabolism
1. 2-hydroxyhepta-2,4-diene-1,7-dioate isomerase
   2-Hydroxyhepta-2-4-dienedioate ⇌ 2-Oxohept-3-ene-1,7-dioate  (cytosol)
   Genes: WP_090241359.1
2. 2-oxo-hept-3-ene-1,7-dioate hydratase, EC 4.2.1.-
   H2O + 2-Oxohept-3-ene-1,7-dioate → 2,4-Dihydroxyhept-2-enedioate  (cytosol)

Terpenoid backbone biosynthesis
1. Hydroxymethylglutaryl-CoA lyase, EC 4.1.3.4
   Hydroxymethylglutaryl CoA → Acetoacetate + Acetyl-CoA  (cytosol)
   Genes: WP_090241840.1 or WP_090242120.1

Channel-type facilitator
1. Potassium transport out via proton antiport
   Potassium [cytosol] + H+ [extracellular space] → H+ [cytosol] + Potassium [extracellular space]
   Genes: WP_090242713.1 or WP_090242714.1 or WP_090242717.1 or WP_090242719.1 or WP_090242721.1

Polyprenyl Metabolism
1. 2C-methyl-D-erythritol 2,4 cyclodiphosphate dehydratase
   2-C-methyl-D-erythritol 2,4-cyclodiphosphate + H+ → 1-hydroxy-2-methyl-2-(E)-butenyl 4-diphosphate + H2O  (cytosol)
   Genes: WP_090239345.1

1 2 Propanediol Catabolism
1. Methylmalonate-semialdehyde dehydrogenase (propanol), EC 1.2.1.87
   CoA + NAD+ + Propanal ⇌ H+ + NADH + Propanoyl-CoA  (cytosol)
   Genes: WP_090242424.1

Inositol Metabolism
1. Methylmalonate-semialdehyde dehydrogenase (malonic semialdehyde), EC 1.2.1.27
   CoA + Malonate semialdehyde + NAD+ → Acetyl-CoA + CO2 + NADH  (cytosol)
   Genes: WP_090242424.1

Other
1. Ammomnium proton dissociation
   H+ + Ammonia ⇌ Ammonium  (cytosol)
   Genes: none (spontaneous)

Biomass and maintenance functions
1. Nucleoside-triphosphatase (ATP), EC 3.6.4.9
   ATP + H2O → ADP + H+ + Phosphate  (cytosol)
   Genes: WP_090240223.1 or WP_090243733.1 or WP_090243749.1
2. ATP maintenance requirement, EC 3.6.1.15, 3.6.1.3, 3.6.1.5
   ATP + H2O → ADP + H+ + Phosphate  (cytosol)
   Genes: none (spontaneous)

Gluconeogenesis
1. Pyruvate dehydrogenase (lipoamide), EC 1.2.4.1
   H+ + Pyruvate + Lipoamide → CO2 + S-Acetyldihydrolipoamide  (cytosol)
   Genes: WP_090240293.1
2. Pyruvate dehydrogenase (dihydrolipoamide) reversible, EC 2.3.1.12
   CoA + S-Acetyldihydrolipoamide ⇌ Acetyl-CoA + Dihydrolipoamide  (cytosol)
   Genes: WP_090240294.1

Homogentisate Pathway
1. L-Phenylalanine,tetrahydrobiopterin:oxygen oxidoreductase (4-hydroxylating) Phenylalanine, tyrosine and tryptophan biosynthesis EC:1.14.16.1
   O2 + L-Phenylalanine + Tetrahydrobiopterin → H2O + L-Tyrosine + 6,7-Dihydrobiopterin  (cytosol)
   Genes: WP_090242123.1

Respiration
1. Polyphosphate kinase
   ATP + Diphosphate → ADP + Inorganic triphosphate  (cytosol)
   Genes: WP_090241422.1 or WP_090242628.1
2. Polyphosphate kinase
   ATP + Phosphate → ADP + Diphosphate  (cytosol)
   Genes: WP_090242628.1

Nucleotides
1. Sulfate adenylyltransferase, EC 2.7.7.4
   ATP + H+ + Sulfate → Adenosine 5'-phosphosulfate + Diphosphate  (cytosol)
   Genes: WP_090243447.1 and WP_090243451.1

Alanine, aspartate and glutamate metabolism
1. Serine-pyruvate aminotransferase, EC 2.6.1.51
   Pyruvate + L-Serine ⇌ L-Alanine + Hydroxypyruvate  (cytosol)
   Genes: WP_090243469.1

Oxidoreduction of electron transfer metabolites
1. Succinyl-coA reductase (NADPH), EC 1.2.1.76
   H+ + NADPH + Succinyl-CoA ⇌ CoA + NADP+ + Succinic semialdehyde  (cytosol)
   Genes: WP_090240765.1

SUCC transport
1. Succinate transport via ABC system
   ATP [cytosol] + H2O [cytosol] + Succinate [extracellular space] → ADP [cytosol] + H+ [cytosol] + Phosphate [cytosol] + Succinate [cytosol]
   Genes: WP_090242117.1

Lipopolysaccharide biosynthesis
1. DTDP-4-dehydrorhamnose reductase, EC 1.1.1.133
   DTDP-L-rhamnose + NADP+ ⇌ DTDP-4-dehydro-6-deoxy-L-mannose + H+ + NADPH  (cytosol)
   Genes: WP_090243137.1

Cofactor and Prosthetic Group Metabolism
1. Hydrogen peroxide reductase (thioredoxin), EC 1.11.1.16
   Hydrogen peroxide + Reduced thioredoxin → 2 H2O + Oxidized thioredoxin  (cytosol)
   Genes: (WP_090237761.1 and WP_090241426.1) or (WP_090237761.1 and WP_090243165.1)

Tryptophan metabolism
1. Tryptophan transaminase, EC 2.6.1.27
   2-Oxoglutarate + L-Tryptophan ⇌ L-Glutamate + Indolepyruvate  (cytosol)
   Genes: WP_090238009.1 or WP_090240770.1 or WP_090242091.1 or WP_090242125.1 or WP_090242153.1 or WP_090242611.1

UREA CYCLE
1. Urease, EC 3.5.1.5
   2 H+ + H2O + Urea → CO2 + 2 Ammonium  (cytosol)
   Genes: (WP_090240177.1 and WP_090240181.1 and WP_090240182.1) or (WP_090240176.1 and WP_090240177.1 and WP_090240181.1 and WP_090240182.1 and WP_090243819.1 and WP_090243821.1 and WP_090243823.1)